(S)-3-hydroxy-3-methylglutaryl-CoA degradation in Bursaphelenchus okinawaensis

Class: Metabolic intermediate metabolism. Proteins placed by automatic annotation (unreviewed entries).

Sub-pathway: acetoacetate from (S)-3-hydroxy-3-methylglutaryl-CoA
Step 1 of 1: hydroxymethylglutaryl-CoA lyase (EC 4.1.3.4). Genes: BOKJ2_LOCUS2983 (A0A811K4J5)
  (3S)-3-hydroxy-3-methylglutaryl-CoA = acetoacetate + acetyl-CoA [RHEA:24404]
